MapMan bin: Protein biosynthesis > ribosome biogenesis > rRNA biosynthesis > post-transcriptional rRNA modification > pseudouridylation > H/ACA small nucleolar ribonucleoprotein (snoRNP) rRNA pseudouridylation complex > pseudouridine synthase component Nap57/CBF5
Species: Lolium perenne
Database: MapMan bin assignment (PLAZA 5.0)
Identifier: 17.1.1.2.2.1.1
Parent bin: Protein biosynthesis > ribosome biogenesis > rRNA biosynthesis > post-transcriptional rRNA modification > pseudouridylation > H/ACA small nucleolar ribonucleoprotein (snoRNP) rRNA pseudouridylation complex

Genes assigned to this bin (2):
- V3.Lp_chr2_0G4066
- V3.Lp_chr3_0G9090
